Nitrogen metabolism in uncultured Termite group 1 bacterium phylotype Rs D17
Subsystem of EMBL GEMs uncultured Termite group 1 bacterium phylotype Rs D17, a genome-scale metabolic model of uncultured Termite group 1 bacterium phylotype Rs D17. It holds 4 reactions and 3 genes.
The model file names no subsystems; reactions are grouped by the subsystem or pathway that their identifiers have in BiGG, VMH, KEGG or MetaCyc, so a group may be only a fragment of its pathway.

- L-Glutamate + H2O + NAD+ ⇌ 2-Oxoglutarate + 2 H+ + NADH + Ammonia in the cytosol. Glutamate dehydrogenase (NAD) (EC 1.4.1.3), no gene assigned.
- CO2 + 5,10-Methylenetetrahydrofolate + NADH + Ammonium → Glycine + NAD+ + 5,6,7,8-Tetrahydrofolate in the cytosol. GLYCL 2 (EC 2.1.2.10), encoded by WP_015423424.1.
- 2 H+ + 2 Nitric oxide + 2 Rubredoxin reduced → H2O + Nitrous oxide + 2 Rubredoxin oxidized in the cytosol. Nitric oxide reductase (rubredoxin), encoded by WP_015423277.1 and WP_095558709.1.
- 3 Menaquinol 8 [cytosol] + 2 H+ [periplasm] + Nitrite [periplasm] → 3 Menaquinone 8 [cytosol] + 2 H2O [periplasm] + Ammonium [periplasm]. Nitrite Reductase (Menaquinole-8, periplasm), no gene assigned.

Genes: WP_015423424.1, WP_015423277.1, WP_095558709.1